Organism: Ruminobacter amylophilus. Proteins placed by automatic annotation (unreviewed entries).

Sub-pathway: L-leucine from 3-methyl-2-oxobutanoate
Step 1 of 4: 2-isopropylmalate synthase (EC 2.3.3.13). Genes: leuA (SAMN02910344_00666, A0A662ZFM3), leuA (SAMN02910344_01533, A0A662ZJJ9)
  3-methyl-2-oxobutanoate + acetyl-CoA + H2O = (2S)-2-isopropylmalate + CoA + H(+) [RHEA:21524]
Step 2 of 4: 3-isopropylmalate dehydratase (EC 4.2.1.33). Genes: leuC (SAMN02910344_00664, A0A662ZFM1), leuD (SAMN02910344_00663, A0A662ZH39)
  (2R,3S)-3-isopropylmalate = (2S)-2-isopropylmalate [RHEA:32287]
Step 3 of 4: 3-isopropylmalate dehydrogenase (EC 1.1.1.85). Genes: leuB (SAMN02910344_00665, A0A662ZH89)
  (2R,3S)-3-isopropylmalate + NAD(+) = 4-methyl-2-oxopentanoate + CO2 + NADH [RHEA:32271]
Step 4 of 4: branched-chain-amino-acid transaminase (EC 2.6.1.42). Genes: ilvE (SAMN02910344_01500, A0A662ZIW9)
  L-isoleucine + 2-oxoglutarate = (S)-3-methyl-2-oxopentanoate + L-glutamate [RHEA:24801]
  L-valine + 2-oxoglutarate = 3-methyl-2-oxobutanoate + L-glutamate [RHEA:24813]
  L-leucine + 2-oxoglutarate = 4-methyl-2-oxopentanoate + L-glutamate [RHEA:18321]

Pathway: L-leucine biosynthesis (amino-acid biosynthesis) in Ruminobacter amylophilus.
